Lipoprotein biosynthesis (N-acyl transfer) in Gallaecimonas xiamenensis 3-C-1

Class: Protein modification. Proteins placed by automatic annotation (unreviewed entries).

Member: apolipoprotein N-acyltransferase (EC 2.3.1.269). Genes: lnt (B3C1_18341, K2ICH4)
  N-terminal S-1,2-diacyl-sn-glyceryl-L-cysteinyl-[lipoprotein] + a glycerophospholipid = N-acyl-S-1,2-diacyl-sn-glyceryl-L-cysteinyl-[lipoprotein] + a 2-acyl-sn-glycero-3-phospholipid + H(+) [RHEA:48228]
